Ubiquinone biosynthesis in Stomoxys calcitrans

Class: Cofactor biosynthesis. Proteins placed by automatic annotation (unreviewed entries).

Member: 2-methoxy-6-polyprenyl-1,4-benzoquinol methylase (EC 2.1.1.201). Genes: coq5 (A0A1I8PEA6), 106084956 (A0A1I8Q4D8)
  a 2-methoxy-6-(all-trans-polyprenyl)benzene-1,4-diol + S-adenosyl-L-methionine = a 5-methoxy-2-methyl-3-(all-trans-polyprenyl)benzene-1,4-diol + S-adenosyl-L-homocysteine + H(+) [RHEA:28286]
Member: 3-demethylubiquinol 3-O-methyltransferase (EC 2.1.1.64); polyprenyldihydroxybenzoate methyltransferase (EC 2.1.1.114). Genes: coq3 (A0A1I8P8V7)
  a 3-demethylubiquinol + S-adenosyl-L-methionine = a ubiquinol + S-adenosyl-L-homocysteine + H(+) [RHEA:44380]
  a 3-demethylubiquinone + S-adenosyl-L-methionine = a ubiquinone + S-adenosyl-L-homocysteine [RHEA:81215]
  a 3,4-dihydroxy-5-(all-trans-polyprenyl)benzoate + S-adenosyl-L-methionine = a 4-hydroxy-3-methoxy-5-(all-trans-polyprenyl)benzoate + S-adenosyl-L-homocysteine + H(+) [RHEA:44452]
Member: 4-hydroxybenzoate polyprenyltransferase (EC 2.5.1.39). Genes: coq2 (A0A1I8PWU7)
  an all-trans-polyprenyl diphosphate + 4-hydroxybenzoate = a 4-hydroxy-3-(all-trans-polyprenyl)benzoate + diphosphate [RHEA:44504]
  all-trans-decaprenyl diphosphate + 4-hydroxybenzoate = 4-hydroxy-3-(all-trans-decaprenyl)benzoate + diphosphate [RHEA:44564]
  all-trans-nonaprenyl diphosphate + 4-hydroxybenzoate = 4-hydroxy-3-(all-trans-nonaprenyl)benzoate + diphosphate [RHEA:17709]
Member: 4-hydroxy-3-methoxy-5-polyprenylbenzoate decarboxylase (EC 4.1.1.130). Genes: 106093959 (A0A1I8Q515)
  a 4-hydroxy-3-methoxy-5-(all-trans-polyprenyl)benzoate + H(+) = a 2-methoxy-6-(all-trans-polyprenyl)phenol + CO2 [RHEA:81179]
Member: 4-hydroxy-3-polyprenylbenzoate 5-hydroxylase (EC 1.14.15.45); 2-methoxy-6-polyprenylphenol 4-hydroxylase (EC 1.14.15.46). Genes: coq6 (A0A1I8Q2L8)
  a 4-hydroxy-3-(all-trans-polyprenyl)benzoate + 2 reduced [2Fe-2S]-[ferredoxin] + O2 + 2 H(+) = a 3,4-dihydroxy-5-(all-trans-polyprenyl)benzoate + 2 oxidized [2Fe-2S]-[ferredoxin] + H2O [RHEA:81195]
  a 2-methoxy-6-(all-trans-polyprenyl)phenol + 2 reduced [2Fe-2S]-[ferredoxin] + O2 + 2 H(+) = a 2-methoxy-6-(all-trans-polyprenyl)benzene-1,4-diol + 2 oxidized [2Fe-2S]-[ferredoxin] + H2O [RHEA:81183]
Other members. Genes: 106086996 (A0A1I8NQ33)
